A KEGG organism pathway
Organism: Devosia ginsengisoli (Prokaryotes > Bacteria > Alphaproteobacteria > Devosia)
Derived from the reference map by orthology, which does not show that the pathway is active here.

Reactions:
  L-Tyrosine => L-Tyrosyl-tRNA(Tyr). ATP + L-Tyrosine + tRNA(Tyr) <=> AMP + Diphosphate + L-Tyrosyl-tRNA(Tyr) (R02918, EC 6.1.1.1). Catalysed by tyrosyl-tRNA synthetase: FPZ08_05110.
  L-Alanine => L-Alanyl-tRNA. ATP + L-Alanine + tRNA(Ala) <=> AMP + Diphosphate + L-Alanyl-tRNA (R03038, EC 6.1.1.7). Catalysed by alanyl-tRNA synthetase: alaS (FPZ08_08370).
  L-Arginine => L-Arginyl-tRNA(Arg). ATP + L-Arginine + tRNA(Arg) <=> AMP + Diphosphate + L-Arginyl-tRNA(Arg) (R03646, EC 6.1.1.19). Catalysed by arginyl-tRNA synthetase: FPZ08_04470.
  L-Asparaginyl-tRNA(Asn) => L-Aspartyl-tRNA(Asn). L-Asparaginyl-tRNA(Asn) + L-Glutamate + Orthophosphate + ADP <=> L-Aspartyl-tRNA(Asn) + L-Glutamine + ATP + H2O (R04212, EC 6.3.5.6). Catalysed by aspartyl-tRNA(Asn)/glutamyl-tRNA(Gln) amidotransferase subunit A: gatA (FPZ08_05755); aspartyl-tRNA(Asn)/glutamyl-tRNA(Gln) amidotransferase subunit B: gatB (FPZ08_05730).
  L-Cysteine => L-Cysteinyl-tRNA(Cys). ATP + L-Cysteine + tRNA(Cys) <=> AMP + Diphosphate + L-Cysteinyl-tRNA(Cys) (R03650, EC 6.1.1.16). Catalysed by cysteinyl-tRNA synthetase: FPZ08_02415.
  Glutaminyl-tRNA => L-Glutamyl-tRNA(Gln). Glutaminyl-tRNA + L-Glutamate + Orthophosphate + ADP <=> L-Glutamyl-tRNA(Gln) + L-Glutamine + ATP + H2O (R03905, EC 6.3.5.7). Catalysed by aspartyl-tRNA(Asn)/glutamyl-tRNA(Gln) amidotransferase subunit A: gatA; aspartyl-tRNA(Asn)/glutamyl-tRNA(Gln) amidotransferase subunit B: gatB.
  Glycine => Glycyl-tRNA(Gly). ATP + Glycine + tRNA(Gly) <=> AMP + Diphosphate + Glycyl-tRNA(Gly) (R03654, EC 6.1.1.14). Catalysed by glycyl-tRNA synthetase alpha chain: FPZ08_01025; glycyl-tRNA synthetase beta chain: FPZ08_01045.
  L-Histidine => L-Histidyl-tRNA(His). ATP + L-Histidine + tRNA(His) <=> AMP + Diphosphate + L-Histidyl-tRNA(His) (R03655, EC 6.1.1.21). Catalysed by histidyl-tRNA synthetase: FPZ08_00370.
  L-Leucine => L-Leucyl-tRNA. ATP + L-Leucine + tRNA(Leu) <=> AMP + Diphosphate + L-Leucyl-tRNA (R03657, EC 6.1.1.4). Catalysed by leucyl-tRNA synthetase: FPZ08_16280.
  L-Lysine => L-Lysyl-tRNA. ATP + L-Lysine + tRNA(Lys) <=> AMP + Diphosphate + L-Lysyl-tRNA (R03658, EC 6.1.1.6). Catalysed by lysyl-tRNA synthetase, class I: FPZ08_21465.
  L-Methionine => L-Methionyl-tRNA. ATP + L-Methionine + tRNA(Met) <=> AMP + Diphosphate + L-Methionyl-tRNA (R03659, EC 6.1.1.10). Catalysed by methionyl-tRNA synthetase: FPZ08_05300.
  L-Methionyl-tRNA + 10-Formyltetrahydrofolate <=> Tetrahydrofolate + N-Formylmethionyl-tRNA (R03940, EC 2.1.2.9). Catalysed by methionyl-tRNA formyltransferase: FPZ08_21040.
  L-Phenylalanine => L-Phenylalanyl-tRNA(Phe). ATP + L-Phenylalanine + tRNA(Phe) <=> AMP + Diphosphate + L-Phenylalanyl-tRNA(Phe) (R03660, EC 6.1.1.20). Catalysed by phenylalanyl-tRNA synthetase alpha chain: pheS (FPZ08_17545); phenylalanyl-tRNA synthetase beta chain: FPZ08_17555.
  L-Proline => L-Prolyl-tRNA(Pro). ATP + L-Proline + tRNA(Pro) <=> AMP + Diphosphate + L-Prolyl-tRNA(Pro) (R03661, EC 6.1.1.15). Catalysed by prolyl-tRNA synthetase: FPZ08_05905.
  L-Serine => L-Seryl-tRNA(Ser). ATP + L-Serine + tRNA(Ser) <=> AMP + Diphosphate + L-Seryl-tRNA(Ser) (R03662, EC 6.1.1.11). Catalysed by seryl-tRNA synthetase: serS (FPZ08_04510).
  L-Threonine => L-Threonyl-tRNA(Thr). ATP + L-Threonine + tRNA(Thr) <=> AMP + Diphosphate + L-Threonyl-tRNA(Thr) (R03663, EC 6.1.1.3). Catalysed by threonyl-tRNA synthetase: thrS (FPZ08_07450).
  L-Tryptophan => L-Tryptophanyl-tRNA(Trp). ATP + L-Tryptophan + tRNA(Trp) <=> AMP + Diphosphate + L-Tryptophanyl-tRNA(Trp) (R03664, EC 6.1.1.2). Catalysed by tryptophanyl-tRNA synthetase: trpS (FPZ08_16715).
  L-Valine => L-Valyl-tRNA(Val). ATP + L-Valine + tRNA(Val) <=> AMP + Diphosphate + L-Valyl-tRNA(Val) (R03665, EC 6.1.1.9). Catalysed by valyl-tRNA synthetase: FPZ08_04435.
  L-Aspartate => L-Aspartyl-tRNA(Asp). tRNA(Asp) + L-Aspartate + ATP <=> L-Aspartyl-tRNA(Asp) + Diphosphate + AMP (R05577, EC 6.1.1.12). Catalysed by aspartyl-tRNA synthetase: aspS (FPZ08_05660).
  L-Glutamate => L-Glutamyl-tRNA(Glu). tRNA(Glu) + L-Glutamate + ATP <=> L-Glutamyl-tRNA(Glu) + Diphosphate + AMP (R05578, EC 6.1.1.17). Catalysed by glutamyl-tRNA synthetase: FPZ08_02400, FPZ08_06215.
  L-Serine => L-Seryl-tRNA(Sec). ATP + L-Serine + tRNA(Sec) <=> AMP + Diphosphate + L-Seryl-tRNA(Sec) (R08218, EC 6.1.1.11). Catalysed by seryl-tRNA synthetase: serS.

Other genes on the map:
  FPZ08_13570: tRNA-Ala [K14218]
  FPZ08_14370: tRNA-Ala [K14218]
  FPZ08_17405: tRNA-Ala [K14218]
  FPZ08_04250: tRNA-Arg [K14219]
  FPZ08_13840: tRNA-Arg [K14219]
  FPZ08_18455: tRNA-Arg [K14219]
  FPZ08_19285: tRNA-Arg [K14219]
  FPZ08_04390: tRNA-Asn [K14220]
  FPZ08_06015: tRNA-Asp [K14221]
  FPZ08_04405: tRNA-Cys [K14222]
  FPZ08_01360: tRNA-Gln [K14223]
  FPZ08_03010: tRNA-Gln [K14223]
  FPZ08_04205: tRNA-Glu [K14224]
  FPZ08_04210: tRNA-Glu [K14224]
  FPZ08_06860: tRNA-Gly [K14225]
  FPZ08_17860: tRNA-Gly [K14225]
  FPZ08_21380: tRNA-Gly [K14225]
  FPZ08_00320: tRNA-His [K14226]
  FPZ08_13575: tRNA-Ile [K14227]
  FPZ08_06110: tRNA-Leu [K14228]
  FPZ08_06480: tRNA-Leu [K14228]
  FPZ08_07670: tRNA-Leu [K14228]
  FPZ08_13880: tRNA-Leu [K14228]
  FPZ08_16835: tRNA-Leu [K14228]
  FPZ08_04730: tRNA-Lys [K14229]
  FPZ08_08770: tRNA-Lys [K14229]
  FPZ08_09780: tRNA-Met [K14230]
  FPZ08_11320: tRNA-Met [K14230]
  FPZ08_13395: tRNA-Met [K14230]
  FPZ08_01355: tRNA-Pro [K14232]
  FPZ08_04040: tRNA-Pro [K14232]
  FPZ08_04315: tRNA-Pro [K14232]
  FPZ08_03360: tRNA-Ser [K14233]
  FPZ08_04805: tRNA-Ser [K14233]
  FPZ08_15455: tRNA-Ser [K14233]
  FPZ08_18025: tRNA-Ser [K14233]
  FPZ08_08005: tRNA-Thr [K14234]
  FPZ08_15930: tRNA-Thr [K14234]
  FPZ08_21770: tRNA-Thr [K14234]
  FPZ08_06815: tRNA-Trp [K14235]
  FPZ08_06865: tRNA-Tyr [K14236]
  FPZ08_06020: tRNA-Val [K14237]
  FPZ08_12625: tRNA-Val [K14237]
  FPZ08_12630: tRNA-Val [K14237]

This pathway is Aminoacyl-tRNA biosynthesis - Devosia ginsengisoli.
KEGG pathway dea00970
Class: Genetic Information Processing > Translation
